# Inositol phosphate metabolism - Rossellomorea marisflavi
KEGG pathway rmf00562
Organism: Rossellomorea marisflavi (Prokaryotes > Bacteria > Bacilli > Rossellomorea)
Projected from a reference pathway through KEGG orthologs, so not all of it need apply to this organism.
Class: Metabolism > Carbohydrate metabolism

## Reactions
1D-myo-Inositol 3-phosphate => myo-Inositol. 1D-myo-Inositol 3-phosphate + H2O <=> myo-Inositol + Orthophosphate (R01187, EC 3.1.3.25). Catalysed by myo-inositol-1(or 4)-monophosphatase: D5E69_09390.
Inositol 1-phosphate => myo-Inositol. Inositol 1-phosphate + H2O <=> myo-Inositol + Orthophosphate (R01185, EC 3.1.3.25). Catalysed by myo-inositol-1(or 4)-monophosphatase: D5E69_09390.
myo-Inositol <=> 2,4,6/3,5-Pentahydroxycyclohexanone. myo-Inositol + NAD+ <=> 2,4,6/3,5-Pentahydroxycyclohexanone + NADH + H+ (R01183, EC 1.1.1.18). Catalysed by myo-inositol 2-dehydrogenase / D-chiro-inositol 1-dehydrogenase: iolG (D5E69_01310).
2,4,6/3,5-Pentahydroxycyclohexanone <=> 3D-3,5/4-Trihydroxycyclohexane-1,2-dione. 2,4,6/3,5-Pentahydroxycyclohexanone <=> 3D-3,5/4-Trihydroxycyclohexane-1,2-dione + H2O (R02782, EC 4.2.1.44). Catalysed by inosose dehydratase: iolE (D5E69_01330).
3D-3,5/4-Trihydroxycyclohexane-1,2-dione => 5-Deoxy-D-glucuronate. 3D-3,5/4-Trihydroxycyclohexane-1,2-dione + H2O <=> 5-Deoxy-D-glucuronate (R08603, EC 3.7.1.22). Catalysed by 3D-(3,5/4)-trihydroxycyclohexane-1,2-dione acylhydrolase (decyclizing): iolD (D5E69_01325).
5-Deoxy-D-glucuronate <=> 2-Deoxy-5-keto-D-gluconic acid (R08503, EC 5.3.1.30). Catalysed by 5-deoxy-glucuronate isomerase: D5E69_01335, iolB (D5E69_21010).
2-Deoxy-5-keto-D-gluconic acid => 2-Deoxy-5-keto-D-gluconic acid 6-phosphate. 2-Deoxy-5-keto-D-gluconic acid + ATP <=> 2-Deoxy-5-keto-D-gluconic acid 6-phosphate + ADP (R05661, EC 2.7.1.92). Catalysed by 5-dehydro-2-deoxygluconokinase: iolC (D5E69_01315).
3-Oxopropanoate => Acetyl-CoA. 3-Oxopropanoate + CoA + NAD+ <=> Acetyl-CoA + CO2 + NADH + H+ (R00705, EC 1.2.1.18, 1.2.1.27). Catalysed by malonate-semialdehyde dehydrogenase (acetylating) / methylmalonate-semialdehyde dehydrogenase: mmsA (D5E69_01320).
3-Oxopropanoate => Acetyl-CoA. 3-Oxopropanoate + CoA + NADP+ <=> Acetyl-CoA + CO2 + NADPH + H+ (R00706, EC 1.2.1.18). Catalysed by malonate-semialdehyde dehydrogenase (acetylating) / methylmalonate-semialdehyde dehydrogenase: mmsA.
Glycerone phosphate => D-Glyceraldehyde 3-phosphate. D-Glyceraldehyde 3-phosphate <=> Glycerone phosphate (R01015, EC 5.3.1.1). Catalysed by triosephosphate isomerase (TIM): D5E69_18610.
myo-Inositol 4-phosphate => myo-Inositol. myo-Inositol 4-phosphate + H2O <=> myo-Inositol + Orthophosphate (R01186, EC 3.1.3.25). Catalysed by myo-inositol-1(or 4)-monophosphatase: D5E69_09390.
1D-chiro-Inositol <=> 1-Keto-D-chiro-inositol. 1D-chiro-Inositol + NAD+ <=> 1-Keto-D-chiro-inositol + NADH + H+ (R09951, EC 1.1.1.369). Catalysed by myo-inositol 2-dehydrogenase / D-chiro-inositol 1-dehydrogenase: iolG.
